Organism: Olea europaea
Source: MapMan bin assignment (PLAZA 5.0)

E1 2-oxoisovalerate subcomplex (2):
Oeu004237.1, Oeu035872.2

Dihydrolipoamide component E3 (3):
Oeu014218.2, Oeu033618.1, Oeu052153.1

MapMan bin: Amino acid metabolism > degradation > branched-chain amino acid > branched-chain alpha-keto acid dehydrogenase complex
Identifier: 4.2.7.2
Parent bin: Amino acid metabolism > degradation > branched-chain amino acid
Child terms with annotated genes: Amino acid metabolism > degradation > branched-chain amino acid > branched-chain alpha-keto acid dehydrogenase complex > E1 2-oxoisovalerate dehydrogenase subcomplex (2); Amino acid metabolism > degradation > branched-chain amino acid > branched-chain alpha-keto acid dehydrogenase complex > dihydrolipoamide dehydrogenase component E3 (3)
